Organism: Rhodobacter maris. Proteins placed by automatic annotation (unreviewed entries).

Sub-pathway: D-ribose 5-phosphate from D-ribulose 5-phosphate (non-oxidative stage)
Step 1 of 1: ribose-5-phosphate isomerase (EC 5.3.1.6). Genes: rpiA (SAMN05877831_1067, A0A285SIR5)
  aldehydo-D-ribose 5-phosphate = D-ribulose 5-phosphate [RHEA:14657]

Sub-pathway: D-glyceraldehyde 3-phosphate and beta-D-fructose 6-phosphate from D-ribose 5-phosphate and D-xylulose 5-phosphate (non-oxidative stage)
Step 2 of 3: transaldolase (EC 2.2.1.2). Genes: tal (SAMN05877831_101411, A0A285RJR3)
  D-sedoheptulose 7-phosphate + D-glyceraldehyde 3-phosphate = D-erythrose 4-phosphate + beta-D-fructose 6-phosphate [RHEA:17053]

Sub-pathway: D-ribulose 5-phosphate from D-glucose 6-phosphate (oxidative stage)
Step 1 of 3: glucose-6-phosphate dehydrogenase (NADP(+)) (EC 1.1.1.49); glucose-6-phosphate dehydrogenase [NAD(P)(+)] (EC 1.1.1.363). Genes: zwf (SAMN05877831_102278, A0A285S4N5)
  D-glucose 6-phosphate + NADP(+) = 6-phospho-D-glucono-1,5-lactone + NADPH + H(+) [RHEA:15841]
Step 2 of 3: 6-phosphogluconolactonase (EC 3.1.1.31). Genes: pgl (SAMN05877831_102277, A0A285S554)
  6-phospho-D-glucono-1,5-lactone + H2O = 6-phospho-D-gluconate + H(+) [RHEA:12556]

Pathway: pentose phosphate pathway (carbohydrate degradation) in Rhodobacter maris.
